L-ascorbate biosynthesis in Gossypium trilobum

Class: Cofactor biosynthesis. Proteins placed by automatic annotation (unreviewed entries).

Member: L-gulonolactone oxidase (EC 1.1.3.8). Genes: Gotri_020107 (A0A7J9D8B3)
  L-gulono-1,4-lactone + O2 = L-ascorbate + H2O2 + H(+) [RHEA:32363]
